Organism: Flagellimonas flava. Proteins placed by automatic annotation (unreviewed entries).

Member: 3-hydroxyacyl-CoA dehydrogenase (EC 1.1.1.35). Genes: SAMN04488116_0409 (A0A1M5I3E9)
  a (3S)-3-hydroxyacyl-CoA + NAD(+) = a 3-oxoacyl-CoA + NADH + H(+) [RHEA:22432]

Pathway: fatty acid beta-oxidation (lipid metabolism) in Flagellimonas flava.
